Coenzyme A biosynthesis in Canibacter oris

Class: Cofactor biosynthesis. Proteins placed by automatic annotation (unreviewed entries).

Sub-pathway: CoA from (R)-pantothenate
Step 1 of 5: pantothenate kinase (EC 2.7.1.33). Genes: coaA (F5897_000510, A0A840DMC7)
  (R)-pantothenate + ATP = (R)-4'-phosphopantothenate + ADP + H(+) [RHEA:16373]
Step 4 of 5: pantetheine-phosphate adenylyltransferase (EC 2.7.7.3). Genes: coaD (F5897_000302, A0A840DLS1)
  (R)-4'-phosphopantetheine + ATP + H(+) = 3'-dephospho-CoA + diphosphate [RHEA:19801]
Step 5 of 5: dephospho-CoA kinase (EC 2.7.1.24). Genes: coaE (F5897_000068, A0A840DH48)
  3'-dephospho-CoA + ATP = ADP + CoA + H(+) [RHEA:18245]
